Organism: Clostridium acetireducens DSM 10703. Proteins placed by automatic annotation (unreviewed entries).

Member: tRNA (guanine(46)-N(7))-methyltransferase (EC 2.1.1.33). Genes: trmB (CLOACE_06110, A0A1E8F0T5)
  guanosine(46) in tRNA + S-adenosyl-L-methionine = N(7)-methylguanosine(46) in tRNA + S-adenosyl-L-homocysteine [RHEA:42708]

Pathway: N(7)-methylguanine-tRNA biosynthesis (trna modification) in Clostridium acetireducens DSM 10703.
